Trehalose biosynthesis in Mycetocola zhadangensis

Class: Glycan biosynthesis. Proteins placed by automatic annotation (unreviewed entries).

Member: alpha,alpha-trehalose-phosphate synthase (UDP-forming) (EC 2.4.1.15). Genes: otsA (D9V28_02705, A0A3L7J510)
  D-glucose 6-phosphate + UDP-alpha-D-glucose = alpha,alpha-trehalose 6-phosphate + UDP + H(+) [RHEA:18889]
Member: trehalose-phosphatase (EC 3.1.3.12). Genes: otsB (D9V28_02710, A0A3L7J587)
  alpha,alpha-trehalose 6-phosphate + H2O = alpha,alpha-trehalose + phosphate [RHEA:23420]
Other members. Genes: treZ (D9V28_05750, A0A3L7J7C6)
